L-valine biosynthesis in Citrobacter koseri ATCC BAA-895

Class: Amino-acid biosynthesis. Proteins placed by automatic annotation (unreviewed entries).

Sub-pathway: L-valine from pyruvate
Step 1 of 4: acetolactate synthase (EC 2.2.1.6). Genes: CKO_00011 (A8ACH7), CKO_00013 (A8ACH8), CKO_00107 (A8ACR8), CKO_03300 (A8ALM1), CKO_03301 (A8ALM2)
  2 pyruvate + H(+) = (2S)-2-acetolactate + CO2 [RHEA:25249]
Step 3 of 4: dihydroxy-acid dehydratase (EC 4.2.1.9). Genes: ilvD (CKO_00110, A8ACS1)
  (2R)-2,3-dihydroxy-3-methylbutanoate = 3-methyl-2-oxobutanoate + H2O [RHEA:24809]
  (2R,3R)-2,3-dihydroxy-3-methylpentanoate = (S)-3-methyl-2-oxopentanoate + H2O [RHEA:27694]
Step 4 of 4: branched-chain-amino-acid transaminase (EC 2.6.1.42). Genes: ilvE (CKO_00109, A8ACS0)
  L-leucine + 2-oxoglutarate = 4-methyl-2-oxopentanoate + L-glutamate [RHEA:18321]
  L-isoleucine + 2-oxoglutarate = (S)-3-methyl-2-oxopentanoate + L-glutamate [RHEA:24801]
  L-valine + 2-oxoglutarate = 3-methyl-2-oxobutanoate + L-glutamate [RHEA:24813]
